# Flagellar assembly - Thermobacillus composti
KEGG pathway tco02040
Organism: Thermobacillus composti (Prokaryotes > Bacteria > Bacilli > Thermobacillus)
Projected from a reference pathway through KEGG orthologs, so not all of it need apply to this organism.
Class: Cellular Processes > Cell motility

## Genes
  Theco_2106: flagellar hook-basal body complex protein FliE [K02408]
  Theco_2105: flagellar basal-body M-ring protein/flagellar hook-basal body protein FliF [K02409]
  Theco_2104: flagellar motor switch protein FliG [K02410]
  Theco_2103: flagellar assembly protein FliH [K02411]
  Theco_2102: flagellar protein export ATPase FliI [K02412; EC 7.4.2.8]
  Theco_2101: flagellar export protein FliJ [K02413]
  Theco_2099: flagellar hook-length control protein [K02414]
  Theco_2094: flagellar basal body-associated protein [K02415]
  Theco_2093: flagellar motor switch protein FliM [K02416]
  Theco_2092: flagellar motor switch protein FliN [K02417]
  Theco_2090: flagellar biogenesis protein [K02418]
  Theco_2089: flagellar biosynthetic protein FliP [K02419]
  Theco_2088: flagellar biosynthetic protein FliQ [K02420]
  Theco_2087: flagellar biosynthetic protein FliR [K02421]
  Theco_2085: flagellar biosynthesis protein FlhA [K02400]
  Theco_2086: flagellar biosynthetic protein FlhB [K02401]
  Theco_2108: flagellar basal-body rod protein FlgB [K02387]
  Theco_2107: flagellar basal-body rod protein FlgC [K02388]
  Theco_2098: flagellar hook capping protein [K02389]
  Theco_2096: flagellar hook-basal body protein [K02390]
  Theco_3837: flagellar basal body rod protein [K02391]
  Theco_3836: flagellar hook-basal body protein [K02392]
  Theco_0154: flagellar hook-associated protein FlgK [K02396]
  Theco_0155: flagellar hook-associated protein 3 [K02397]
  Theco_0159: flagellin/flagellar hook associated protein [K02406]
  Theco_0161: flagellar capping protein [K02407]
  Theco_0652: hypothetical protein [K02407]
  Theco_0162: flagellar biosynthetic protein FliS [K02422]
  Theco_3602: flagellar motor component [K02556]
  Theco_3603: flagellar motor protein [K02557]
  Theco_0152: flagellar biosynthesis anti-sigma factor FlgM [K02398]
  Theco_2357: RNA polymerase sigma factor, sigma-70 family [K03086]
  Theco_2076: RNA polymerase sigma factor, FliA/WhiG family [K02405]

## Related pathways
  Bacterial chemotaxis; Bacterial secretion system
